Peptidoglycan biosynthesis in Labedella endophytica

Class: Cell wall biogenesis. Proteins placed by automatic annotation (unreviewed entries).

Member: D-alanine--D-alanine ligase (EC 6.3.2.4). Genes: ddl (ELQ94_15675, A0A3S0V8F9), ddl (ELQ94_17085, A0A3S0X3I7), ddl (ELQ94_13755, A0A433JNT0)
  2 D-alanine + ATP = D-alanyl-D-alanine + ADP + phosphate + H(+) [RHEA:11224]
Member: UDP-N-acetylmuramate dehydrogenase (EC 1.3.1.98). Genes: murB (ELQ94_02425, A0A433JWP5)
  UDP-N-acetyl-alpha-D-muramate + NADP(+) = UDP-N-acetyl-3-O-(1-carboxyvinyl)-alpha-D-glucosamine + NADPH + H(+) [RHEA:12248]
Member: glutamate racemase (EC 5.1.1.3). Genes: murI (ELQ94_16050, A0A3S0X4D5)
  L-glutamate = D-glutamate [RHEA:12813]
Member: UDP-N-acetylmuramoyl-L-alanine--D-glutamate ligase (EC 6.3.2.9). Genes: murD (ELQ94_04490, A0A3S0XAL0)
  UDP-N-acetyl-alpha-D-muramoyl-L-alanine + D-glutamate + ATP = UDP-N-acetyl-alpha-D-muramoyl-L-alanyl-D-glutamate + ADP + phosphate + H(+) [RHEA:16429]
Member: UDP-N-acetylmuramate--L-alanine ligase (EC 6.3.2.8). Genes: murC (ELQ94_04475, A0A433JS48)
  UDP-N-acetyl-alpha-D-muramate + L-alanine + ATP = UDP-N-acetyl-alpha-D-muramoyl-L-alanine + ADP + phosphate + H(+) [RHEA:23372]
Member: UDP-N-acetylmuramoyl-tripeptide--D-alanyl-D-alanine ligase (EC 6.3.2.10). Genes: murF (ELQ94_04500, A0A3S0X8N0)
  D-alanyl-D-alanine + UDP-N-acetyl-alpha-D-muramoyl-L-alanyl-gamma-D-glutamyl-meso-2,6-diaminopimelate + ATP = UDP-N-acetyl-alpha-D-muramoyl-L-alanyl-gamma-D-glutamyl-meso-2,6-diaminopimeloyl-D-alanyl-D-alanine + ADP + phosphate + H(+) [RHEA:28374]
Member: phospho-N-acetylmuramoyl-pentapeptide-transferase (EC 2.7.8.13). Genes: mraY (ELQ94_04495, A0A433JSB3)
  UDP-N-acetyl-alpha-D-muramoyl-L-alanyl-gamma-D-glutamyl-meso-2,6-diaminopimeloyl-D-alanyl-D-alanine + di-trans,octa-cis-undecaprenyl phosphate = di-trans,octa-cis-undecaprenyl diphospho-N-acetyl-alpha-D-muramoyl-L-alanyl-D-glutamyl-meso-2,6-diaminopimeloyl-D-alanyl-D-alanine + UMP [RHEA:28386]
Member: undecaprenyldiphospho-muramoylpentapeptide beta-N-acetylglucosaminyltransferase (EC 2.4.1.227). Genes: murG (ELQ94_04480, A0A433JRA8)
  di-trans,octa-cis-undecaprenyl diphospho-N-acetyl-alpha-D-muramoyl-L-alanyl-D-glutamyl-meso-2,6-diaminopimeloyl-D-alanyl-D-alanine + UDP-N-acetyl-alpha-D-glucosamine = di-trans,octa-cis-undecaprenyl diphospho-[N-acetyl-alpha-D-glucosaminyl-(1->4)]-N-acetyl-alpha-D-muramoyl-L-alanyl-D-glutamyl-meso-2,6-diaminopimeloyl-D-alanyl-D-alanine + UDP + H(+) [RHEA:31227]
Member: lipid II isoglutaminyl synthase (glutamine-hydrolyzing) (EC 6.3.5.13); glutaminase (EC 3.5.1.2). Genes: gatD (ELQ94_04205, A0A433JS05)
  beta-D-GlcNAc-(1->4)-Mur2Ac(oyl-L-Ala-gamma-D-Glu-L-Lys-D-Ala-D-Ala)-di-trans,octa-cis-undecaprenyl diphosphate + L-glutamine + ATP + H2O = beta-D-GlcNAc-(1->4)-Mur2Ac(oyl-L-Ala-D-isoglutaminyl-L-Lys-D-Ala-D-Ala)-di-trans,octa-cis-undecaprenyl diphosphate + L-glutamate + ADP + phosphate + H(+) [RHEA:57928]
  L-glutamine + H2O = L-glutamate + NH4(+) [RHEA:15889]
Member: lipid II isoglutaminyl synthase (glutamine-hydrolyzing) (EC 6.3.5.13). Genes: murT (ELQ94_04210, A0A3S0X6Z2)
  beta-D-GlcNAc-(1->4)-Mur2Ac(oyl-L-Ala-gamma-D-Glu-L-Lys-D-Ala-D-Ala)-di-trans,octa-cis-undecaprenyl diphosphate + L-glutamine + ATP + H2O = beta-D-GlcNAc-(1->4)-Mur2Ac(oyl-L-Ala-D-isoglutaminyl-L-Lys-D-Ala-D-Ala)-di-trans,octa-cis-undecaprenyl diphosphate + L-glutamate + ADP + phosphate + H(+) [RHEA:57928]
  beta-D-GlcNAc-(1->4)-Mur2Ac(oyl-L-Ala-gamma-D-Glu-L-Lys-D-Ala-D-Ala)-di-trans,octa-cis-undecaprenyl diphosphate + ATP = beta-D-GlcNAc-(1->4)-Mur2Ac(oyl-L-Ala-gamma-D-O-P-Glu-L-Lys-D-Ala-D-Ala)-di-trans,octa-cis-undecaprenyl diphosphate + ADP [RHEA:59488]
  beta-D-GlcNAc-(1->4)-Mur2Ac(oyl-L-Ala-gamma-D-O-P-Glu-L-Lys-D-Ala-D-Ala)-di-trans,octa-cis-undecaprenyl diphosphate + NH4(+) = beta-D-GlcNAc-(1->4)-Mur2Ac(oyl-L-Ala-D-isoglutaminyl-L-Lys-D-Ala-D-Ala)-di-trans,octa-cis-undecaprenyl diphosphate + phosphate + H(+) [RHEA:57932]
Other members. Genes: ELQ94_02355 (A0A3S0Y335), ELQ94_06380 (A0A433JSZ2), ELQ94_01915 (A0A433JVW6)
